Organism: Homo sapiens
Evidence: text mining, prediction, high-throughput screens or automatic expansion of pathway diagrams; not curated as such by hand

Text-mined or predicted regulation:
1. Transcription factors without a cited paper, each regulates transcription of [this gene product]: CEBPA, E2F4, ESR1, ETS1, FOS, FOXA1, FOXP1, GATA3, RUNX1, STAT1, TFAP2C [PAZAR, DoRothEA confidence D]; CTCF [ENCODE-proximal, PAZAR, DoRothEA confidence D]; E2F1 [PAZAR, ReMap, DoRothEA confidence B]; E2F6, RAD21, ZBTB7A [ENCODE-proximal]; HNF4A [HOCOMOCO, JASPAR, PAZAR, DoRothEA confidence C]; KMT2A, TBP, ZNF740 [ReMap, DoRothEA confidence D]

Target: N4BP2
Identifier: Q86UW6
Protein name: NEDD4-binding protein 2